Polypeptide chain elongation in Marinactinospora thermotolerans DSM 45154

Class: Protein biosynthesis. Proteins placed by automatic annotation (unreviewed entries).

Other members. Genes: efp (SAMN02745673_00582, A0A1T4KX36)
